One subsystem of EMBL GEMs Ilumatobacter nonamiensis YM16 303, a genome-scale metabolic model of Ilumatobacter nonamiensis YM16 303: 6 reactions and 8 genes.
The model file names no subsystems; reactions are grouped by the subsystem or pathway that their identifiers have in BiGG, VMH, KEGG or MetaCyc, so a group may be only a fragment of its pathway.

reaction | equation | compartment | EC | gene rule | PMID
Glutamine synthetase | ATP + L-Glutamate + Ammonium → ADP + L-Glutamine + H+ + Phosphate | cytosol | 6.3.1.2 | WP_040493916.1 | -
Glutaminase | L-Glutamine + H2O → L-Glutamate + Ammonium | cytosol | 6.3.5.5 | WP_040495479.1 | -
Glutamate Decarboxylase | L-Glutamate + H+ → 4-Aminobutanoate + CO2 | cytosol | 4.1.1.15 | WP_040491568.1 or WP_083914247.1 | -
Glutamate dehydrogenase  NAD | L-Glutamate + H2O + NAD+ → 2-Oxoglutarate + H+ + NADH + Ammonium | cytosol | 1.4.1.4 | WP_040495126.1 or WP_051063207.1 | -
Glutamate dehydrogenase (NADP) | L-Glutamate + H2O + NADP+ ⇌ 2-Oxoglutarate + H+ + NADPH + Ammonium | cytosol | 1.4.1.4 | WP_040495126.1 | -
Glutamate synthase (NADPH) | 2-Oxoglutarate + L-Glutamine + H+ + NADPH → 2 L-Glutamate + NADP+ | cytosol | 1.4.1.13 | WP_040491156.1 and WP_040491157.1 | -

Genes: WP_040493916.1, WP_040491568.1, WP_083914247.1, WP_040495126.1, WP_051063207.1, WP_040495479.1, WP_040491156.1, WP_040491157.1

Subsystem: Glutamate metabolism